Organism: Burkholderia cenocepacia J2315. Proteins placed by automatic annotation (unreviewed entries).

Sub-pathway: 3,4-dihydroxybenzoate from 3-dehydroquinate
Step 2 of 2: 3-dehydroshikimate dehydratase (EC 4.2.1.118). Genes: BCAM2503 (B4EJ56)
  3-dehydroshikimate = 3,4-dihydroxybenzoate + H2O [RHEA:24848]

Pathway: 3,4-dihydroxybenzoate biosynthesis (aromatic compound metabolism) in Burkholderia cenocepacia J2315.
